Organism: Mucispirillum schaedleri ASF457, genome GCF_000487995.2 (Deferribacterota); 5 of 8 orthologous groups of one pathway present.

- PlsC, 1-acyl-sn-glycerol-3-phosphate acyltransferase (COG0204; EC 2.3.1.51): N508_RS00775 (WP_023276175.1, 237 aa)
  a 1-acyl-sn-glycero-3-phosphate + an acyl-CoA = a 1,2-diacyl-sn-glycero-3-phosphate + CoA
- Cls, Phosphatidylserine/phosphatidylglycerophosphate/cardiolipin synthase (COG1502; EC 2.7.8.8): N508_RS03375 (WP_023274992.1, 197 aa), N508_RS06170 (WP_023275533.1, 551 aa)
  a CDP-1,2-diacyl-sn-glycerol + L-serine = a 1,2-diacyl-sn-glycero-3-phospho-L-serine + CMP + H(+)
- Psd, Phosphatidylserine decarboxylase (COG0688; EC 4.1.1.65): N508_RS06445 (WP_023275584.1, 205 aa)
  a 1,2-diacyl-sn-glycero-3-phospho-L-serine + H(+) = a 1,2-diacyl-sn-glycero-3-phosphoethanolamine + CO2
- PgsA, Phosphatidylglycerophosphate synthase (COG0558; EC 2.7.8.5): N508_RS00445 (WP_023276717.1, 186 aa)
  a CDP-1,2-diacyl-sn-glycerol + sn-glycerol 3-phosphate = a 1,2-diacyl-sn-glycero-3-phospho-(1'-sn-glycero-3'-phosphate) + CMP + H(+)
- PgpA, Phosphatidylglycerophosphatase A (COG1267; EC 3.1.3.27): N508_RS05290 (WP_023275363.1, 158 aa)
  a 1,2-diacyl-sn-glycero-3-phospho-(1'-sn-glycero-3'-phosphate) + H2O = a 1,2-diacyl-sn-glycero-3-phospho-(1'-sn-glycerol) + phosphate
Not found in this genome: PlsB (COG2937), CdsA (COG0575), PgpB (COG0671)

Pathway or system: Phospholipid biosynthesis.
